EMBL GEMs Corynebacterium glyciniphilum AJ 3170: Threonine and Lysine Metabolism
Organism: Corynebacterium glyciniphilum AJ 3170
12 reactions and 16 genes.
The model file names no subsystems; reactions are grouped by the subsystem or pathway that their identifiers have in BiGG, VMH, KEGG or MetaCyc, so a group may be only a fragment of its pathway.

- L-Aspartate + ATP ⇌ 4-Phospho-L-aspartate + ADP in the cytosol. Aspartate kinase (EC 2.7.2.4), encoded by WP_038545932.1.
- L-Aspartate 4-semialdehyde + NADP+ + Phosphate ⇌ 4-Phospho-L-aspartate + H+ + NADPH in the cytosol. Aspartate-semialdehyde dehydrogenase (EC 1.2.1.11), encoded by WP_038545935.1.
- L-Homoserine + NADP+ ⇌ L-Aspartate 4-semialdehyde + H+ + NADPH in the cytosol. Homoserine dehydrogenase (NADPH) (EC 1.1.1.3), encoded by WP_038547708.1.
- L-Aspartate 4-semialdehyde + Pyruvate → 2,3-Dihydrodipicolinate + H+ + 2 H2O in the cytosol. Dihydrodipicolinate synthase, encoded by WP_038545904.1 or WP_038548241.1 or WP_038550422.1.
- 2,3-Dihydrodipicolinate + H+ + NADPH → NADP+ + 2,3,4,5-Tetrahydrodipicolinate in the cytosol. Dihydrodipicolinate reductase (NADPH) (EC 1.3.1.26), encoded by WP_038548236.1.
- H2O + Succinyl-CoA + 2,3,4,5-Tetrahydrodipicolinate → CoA + N-Succinyl-2-L-amino-6-oxoheptanedioate in the cytosol. Tetrahydrodipicolinate succinylase (EC 2.3.1.117), encoded by WP_038547618.1.
- 2-Oxoglutarate + N-Succinyl-LL-2,6-diaminoheptanedioate ⇌ L-Glutamate + N-Succinyl-2-L-amino-6-oxoheptanedioate in the cytosol. Succinyldiaminopimelate transaminase (EC 2.6.1.17), encoded by WP_038547612.1 or WP_052540185.1.
- ATP + L-Homoserine → ADP + H+ + O-Phospho-L-homoserine in the cytosol. Homoserine kinase (EC 2.7.1.39), encoded by WP_052540738.1.
- H2O + O-Phospho-L-homoserine → Phosphate + L-Threonine in the cytosol. Threonine synthase (EC 4.2.3.1), encoded by WP_038547711.1.
- H2O + N-Succinyl-LL-2,6-diaminoheptanedioate → LL-2,6-Diaminoheptanedioate + Succinate in the cytosol. Succinyl-diaminopimelate desuccinylase (EC 3.5.1.18), encoded by WP_038547637.1 or WP_038552596.1.
- LL-2,6-Diaminoheptanedioate ⇌ Meso-2,6-Diaminoheptanedioate in the cytosol. Diaminopimelate epimerase (EC 5.1.1.7), encoded by WP_038548299.1.
- Meso-2,6-Diaminoheptanedioate + H+ → CO2 + L-Lysine in the cytosol. Diaminopimelate decarboxylase (EC 4.1.1.20), encoded by WP_038547705.1.